Type VIII secretion system in Rahnella aceris Y9602

Genome GCF_000187705.1 (Gammaproteobacteria); 4 of 4 orthologous groups present.

- CsgA, Curli fimbriae curlin subunit, CsgA/CsgB family (COG6058): RAHAQ_RS05785 (WP_013574472.1, 162 aa)
- CsgC, Type VIII secretion (curli biogenesis) periplasmic factor CsgC (COG6059): RAHAQ_RS05795 (WP_013574474.1, 109 aa)
- CsgE, Type VIII secretion (curli biogenesis) periplasmic component CsgE (COG6060): RAHAQ_RS05775 (WP_013574470.1, 139 aa)
- CsgF, Type VIII secretion (curli biogenesis) assembly factor CsgF (COG6061): RAHAQ_RS05770 (WP_013574469.1, 154 aa)
